Phenylacetate degradation in Mycolicibacterium alvei

Class: Aromatic compound metabolism. Proteins placed by automatic annotation (unreviewed entries).

Member: phenylacetate--CoA ligase (EC 6.2.1.30). Genes: MALV_27890 (A0A6N4UVJ0)
  2-phenylacetate + ATP + CoA = phenylacetyl-CoA + AMP + diphosphate [RHEA:20956]
